A KEGG organism pathway
Organism: Marinomonas mediterranea (Prokaryotes > Bacteria > other Gammaproteobacteria > Marinomonas)
Projected from a reference pathway through KEGG orthologs, so not all of it need apply to this organism.
Only part of this genome's gene assignments is listed here.

Reactions
L-Tyrosine => L-Tyrosyl-tRNA(Tyr). ATP + L-Tyrosine + tRNA(Tyr) <=> AMP + Diphosphate + L-Tyrosyl-tRNA(Tyr) (R02918, EC 6.1.1.1). Catalysed by tyrosyl-tRNA synthetase: Marme_2944.
L-Alanine => L-Alanyl-tRNA. ATP + L-Alanine + tRNA(Ala) <=> AMP + Diphosphate + L-Alanyl-tRNA (R03038, EC 6.1.1.7). Catalysed by alanyl-tRNA synthetase: Marme_0750.
L-Arginine => L-Arginyl-tRNA(Arg). ATP + L-Arginine + tRNA(Arg) <=> AMP + Diphosphate + L-Arginyl-tRNA(Arg) (R03646, EC 6.1.1.19). Catalysed by arginyl-tRNA synthetase: Marme_3742.
L-Asparaginyl-tRNA(Asn) => L-Aspartyl-tRNA(Asn). L-Asparaginyl-tRNA(Asn) + L-Glutamate + Orthophosphate + ADP <=> L-Aspartyl-tRNA(Asn) + L-Glutamine + ATP + H2O (R04212, EC 6.3.5.6). Catalysed by aspartyl-tRNA(Asn)/glutamyl-tRNA(Gln) amidotransferase subunit A: Marme_1762; aspartyl-tRNA(Asn)/glutamyl-tRNA(Gln) amidotransferase subunit B: Marme_1761.
L-Cysteine => L-Cysteinyl-tRNA(Cys). ATP + L-Cysteine + tRNA(Cys) <=> AMP + Diphosphate + L-Cysteinyl-tRNA(Cys) (R03650, EC 6.1.1.16). Catalysed by cysteinyl-tRNA synthetase: Marme_2257.
L-Glutamine => Glutaminyl-tRNA. ATP + L-Glutamine + tRNA(Gln) <=> AMP + Diphosphate + Glutaminyl-tRNA (R03652, EC 6.1.1.18). Catalysed by glutaminyl-tRNA synthetase: Marme_2258.
Glutaminyl-tRNA => L-Glutamyl-tRNA(Gln). Glutaminyl-tRNA + L-Glutamate + Orthophosphate + ADP <=> L-Glutamyl-tRNA(Gln) + L-Glutamine + ATP + H2O (R03905, EC 6.3.5.7). Catalysed by aspartyl-tRNA(Asn)/glutamyl-tRNA(Gln) amidotransferase subunit A: Marme_1762; aspartyl-tRNA(Asn)/glutamyl-tRNA(Gln) amidotransferase subunit B: Marme_1761.
Glycine => Glycyl-tRNA(Gly). ATP + Glycine + tRNA(Gly) <=> AMP + Diphosphate + Glycyl-tRNA(Gly) (R03654, EC 6.1.1.14). Catalysed by glycyl-tRNA synthetase: Marme_0922.
L-Histidine => L-Histidyl-tRNA(His). ATP + L-Histidine + tRNA(His) <=> AMP + Diphosphate + L-Histidyl-tRNA(His) (R03655, EC 6.1.1.21). Catalysed by histidyl-tRNA synthetase: Marme_1226.
L-Isoleucine => L-Isoleucyl-tRNA(Ile). ATP + L-Isoleucine + tRNA(Ile) <=> AMP + Diphosphate + L-Isoleucyl-tRNA(Ile) (R03656, EC 6.1.1.5). Catalysed by isoleucyl-tRNA synthetase: Marme_0297.
L-Leucine => L-Leucyl-tRNA. ATP + L-Leucine + tRNA(Leu) <=> AMP + Diphosphate + L-Leucyl-tRNA (R03657, EC 6.1.1.4). Catalysed by leucyl-tRNA synthetase: Marme_3045.
L-Lysine => L-Lysyl-tRNA. ATP + L-Lysine + tRNA(Lys) <=> AMP + Diphosphate + L-Lysyl-tRNA (R03658, EC 6.1.1.6). Catalysed by lysyl-tRNA synthetase, class II: Marme_0999.
L-Methionine => L-Methionyl-tRNA. ATP + L-Methionine + tRNA(Met) <=> AMP + Diphosphate + L-Methionyl-tRNA (R03659, EC 6.1.1.10). Catalysed by methionyl-tRNA synthetase: Marme_2911.
L-Phenylalanine => L-Phenylalanyl-tRNA(Phe). ATP + L-Phenylalanine + tRNA(Phe) <=> AMP + Diphosphate + L-Phenylalanyl-tRNA(Phe) (R03660, EC 6.1.1.20). Catalysed by phenylalanyl-tRNA synthetase alpha chain: Marme_2500; phenylalanyl-tRNA synthetase beta chain: Marme_2499.
L-Proline => L-Prolyl-tRNA(Pro). ATP + L-Proline + tRNA(Pro) <=> AMP + Diphosphate + L-Prolyl-tRNA(Pro) (R03661, EC 6.1.1.15). Catalysed by prolyl-tRNA synthetase: Marme_2538.
L-Serine => L-Seryl-tRNA(Ser). ATP + L-Serine + tRNA(Ser) <=> AMP + Diphosphate + L-Seryl-tRNA(Ser) (R03662, EC 6.1.1.11). Catalysed by seryl-tRNA synthetase: Marme_1351.
L-Threonine => L-Threonyl-tRNA(Thr). ATP + L-Threonine + tRNA(Thr) <=> AMP + Diphosphate + L-Threonyl-tRNA(Thr) (R03663, EC 6.1.1.3). Catalysed by threonyl-tRNA synthetase: Marme_2504.
L-Tryptophan => L-Tryptophanyl-tRNA(Trp). ATP + L-Tryptophan + tRNA(Trp) <=> AMP + Diphosphate + L-Tryptophanyl-tRNA(Trp) (R03664, EC 6.1.1.2). Catalysed by tryptophanyl-tRNA synthetase: Marme_2798.
L-Valine => L-Valyl-tRNA(Val). ATP + L-Valine + tRNA(Val) <=> AMP + Diphosphate + L-Valyl-tRNA(Val) (R03665, EC 6.1.1.9). Catalysed by valyl-tRNA synthetase: Marme_3596.
L-Aspartate => L-Aspartyl-tRNA(Asp). tRNA(Asp) + L-Aspartate + ATP <=> L-Aspartyl-tRNA(Asp) + Diphosphate + AMP (R05577, EC 6.1.1.12). Catalysed by aspartyl-tRNA synthetase: Marme_1968.
L-Glutamate => L-Glutamyl-tRNA(Glu). tRNA(Glu) + L-Glutamate + ATP <=> L-Glutamyl-tRNA(Glu) + Diphosphate + AMP (R05578, EC 6.1.1.17). Catalysed by glutamyl-tRNA synthetase: Marme_1445.
L-Serine => L-Seryl-tRNA(Sec). ATP + L-Serine + tRNA(Sec) <=> AMP + Diphosphate + L-Seryl-tRNA(Sec) (R08218, EC 6.1.1.11). Catalysed by seryl-tRNA synthetase: Marme_1351.

Other genes on the map
Marme_R0060: tRNA-Asp [K14221]
Marme_R0078: tRNA-Gln [K14223]
Marme_R0013: tRNA-His [K14226]
Marme_R0003: tRNA-Thr [K14234]
Marme_R0004: tRNA-Trp [K14235]

This pathway is Aminoacyl-tRNA biosynthesis - Marinomonas mediterranea.
KEGG pathway mme00970
Class: Genetic Information Processing > Translation
